# RNA processing > organelle machinery > pre-mRNA splicing > plastidial RNA splicing > group-II intron splicing > RNA helicase (ISE2)

Organism: Vaccinium macrocarpon
Source: MapMan bin assignment (PLAZA 5.0)

Genes assigned to this bin (2):
- vmacro16298
- vmacro16300

Identifier: 16.11.4.1.1.3
Parent bin: RNA processing > organelle machinery > pre-mRNA splicing > plastidial RNA splicing > group-II intron splicing
